Organism: Collimonas arenae. Proteins placed by automatic annotation (unreviewed entries).

Sub-pathway: L-glutamate 5-semialdehyde from L-glutamate
Step 1 of 2: glutamate 5-kinase (EC 2.7.2.11). Genes: proB (LT85_4444, A0A0A1FL13), proB (CAter282_3981, A0A127PWK3)
  L-glutamate + ATP = L-glutamyl 5-phosphate + ADP [RHEA:14877]
Step 2 of 2: glutamate-5-semialdehyde dehydrogenase (EC 1.2.1.41). Genes: proA (LT85_4412, A0A0A1FIN6), proA (CAter282_3945, A0A127QNI7)
  L-glutamate 5-semialdehyde + phosphate + NADP(+) = L-glutamyl 5-phosphate + NADPH + H(+) [RHEA:19541]

Sub-pathway: L-proline from L-glutamate 5-semialdehyde
Step 1 of 1: pyrroline-5-carboxylate reductase (EC 1.5.1.2). Genes: proC (CAter282_0725, A0A127PMH8)
  L-proline + NAD(+) = (S)-1-pyrroline-5-carboxylate + NADH + 2 H(+) [RHEA:14105]
  L-proline + NADP(+) = (S)-1-pyrroline-5-carboxylate + NADPH + 2 H(+) [RHEA:14109]
Step 1 of 1: pyrroline-5-carboxylate reductase (EC 1.5.1.2). Genes: proC (LT85_0836, A0A0A1F630)
  L-proline + NADP(+) = (S)-1-pyrroline-5-carboxylate + NADPH + 2 H(+) [RHEA:14109]
  L-proline + NAD(+) = (S)-1-pyrroline-5-carboxylate + NADH + 2 H(+) [RHEA:14105]

Not placed at a step:
Other members. Genes: LT85_4704 (A0A0A1FLQ6), rocD (CAter282_4255, A0A127QQ47)

Pathway: L-proline biosynthesis (amino-acid biosynthesis) in Collimonas arenae.
